Organism: Actinomadura decatromicini. Proteins placed by automatic annotation (unreviewed entries).

Sub-pathway: malonate and urea from uracil
Step 2 of 3: barbiturase (EC 3.5.2.1). Genes: FXF68_19435 (A0A5D3FIA4)
  barbiturate + H2O = 3-oxo-3-ureidopropanoate [RHEA:18653]

Pathway: uracil degradation via oxidative pathway (pyrimidine metabolism) in Actinomadura decatromicini.
